Organism: Defluviitoga tunisiensis, genome GCF_000953715.1 (Thermotogota); 3 of 15 orthologous groups of one pathway present.

- NuoG, NADH dehydrogenase/NADH:ubiquinone oxidoreductase 75 kD subunit (chain G) (COG1034; EC 7.1.1.2): DTL3_RS02300 (WP_045087347.1, 102 aa)
  a ubiquinone + NADH + 5 H(+)(in) = a ubiquinol + NAD(+) + 4 H(+)(out)
- NuoF, NADH:ubiquinone oxidoreductase, NADH-binding 51 kD subunit (chain F) (COG1894; EC 7.1.1.2): DTL3_RS01080 (WP_045087155.1, 485 aa), DTL3_RS03970 (WP_045087625.1, 403 aa)
  a ubiquinone + NADH + 5 H(+)(in) = a ubiquinol + NAD(+) + 4 H(+)(out)
- NuoE, NADH:ubiquinone oxidoreductase 24 kD subunit (chain E) (COG1905; EC 7.1.1.2): DTL3_RS01070 (WP_045087153.1, 167 aa), DTL3_RS03965 (WP_045087624.1, 139 aa)
  a ubiquinone + NADH + 5 H(+)(in) = a ubiquinol + NAD(+) + 4 H(+)(out)
Not found in this genome: NuoB (COG0377), NuoD (COG0649), NuoK (COG0713), NuoA (COG0838), NuoJ (COG0839), NuoC (COG0852), NuoH (COG1005), NuoN (COG1007), NuoM (COG1008), NuoL (COG1009), NuoI (COG1143), NDUFA12 (COG3761)

Pathway or system: NADH dehydrogenase.
